L-valine biosynthesis in Peptococcus niger

Class: Amino-acid biosynthesis. Proteins placed by automatic annotation (unreviewed entries).

Sub-pathway: L-valine from pyruvate
Step 1 of 4: acetolactate synthase (EC 2.2.1.6). Genes: SAMN04489866_10591 (A0A1G6WMP8), SAMN04489866_10592 (A0A1G6WPT5)
  2 pyruvate + H(+) = (2S)-2-acetolactate + CO2 [RHEA:25249]
Step 2 of 4: ketol-acid reductoisomerase (NADP(+)) (EC 1.1.1.86); ketol-acid reductoisomerase [NAD(P)(+)] (EC 1.1.1.383). Genes: ilvC (SAMN04489866_10593, A0A1G6WMQ4)
  (2R)-2,3-dihydroxy-3-methylbutanoate + NADP(+) = (2S)-2-acetolactate + NADPH + H(+) [RHEA:22068]
  (2R,3R)-2,3-dihydroxy-3-methylpentanoate + NADP(+) = (S)-2-ethyl-2-hydroxy-3-oxobutanoate + NADPH + H(+) [RHEA:13493]
Step 3 of 4: dihydroxy-acid dehydratase (EC 4.2.1.9). Genes: ilvD (SAMN04489866_10594, A0A1G6WMY6)
  (2R,3R)-2,3-dihydroxy-3-methylpentanoate = (S)-3-methyl-2-oxopentanoate + H2O [RHEA:27694]
  (2R)-2,3-dihydroxy-3-methylbutanoate = 3-methyl-2-oxobutanoate + H2O [RHEA:24809]
